Tetrahydrofolate interconversion in Beutenbergia cavernae DSM 12333

Class: One-carbon metabolism. Proteins placed by automatic annotation (unreviewed entries).

Member: glycine hydroxymethyltransferase (EC 2.1.2.1). Genes: glyA (Bcav_2989, C5BZQ4)
  (6R)-5,10-methylene-5,6,7,8-tetrahydrofolate + glycine + H2O = (6S)-5,6,7,8-tetrahydrofolate + L-serine [RHEA:15481]
Member: methylenetetrahydrofolate reductase (NADH) (EC 1.5.1.54); methylenetetrahydrofolate reductase [NAD(P)H] (EC 1.5.1.20). Genes: Bcav_0238 (C5BVR3)
  (6S)-5-methyl-5,6,7,8-tetrahydrofolate + NAD(+) = (6R)-5,10-methylene-5,6,7,8-tetrahydrofolate + NADH + H(+) [RHEA:19821]
Member: methenyltetrahydrofolate cyclohydrolase (EC 3.5.4.9); methylenetetrahydrofolate dehydrogenase (NADP(+)) (EC 1.5.1.5). Genes: folD (Bcav_2988, C5BZQ3)
  (6R)-5,10-methenyltetrahydrofolate + H2O = (6R)-10-formyltetrahydrofolate + H(+) [RHEA:23700]
  (6R)-5,10-methylene-5,6,7,8-tetrahydrofolate + NADP(+) = (6R)-5,10-methenyltetrahydrofolate + NADPH [RHEA:22812]
